Thiamine diphosphate biosynthesis in Salipaludibacillus neizhouensis

Class: Cofactor biosynthesis. Proteins placed by automatic annotation (unreviewed entries).

Sub-pathway: 4-methyl-5-(2-phosphoethyl)-thiazole from 5-(2-hydroxyethyl)-4-methylthiazole
Step 1 of 1: hydroxyethylthiazole kinase (EC 2.7.1.50). Genes: thiM (CR203_01855, A0A3A9K731)
  5-(2-hydroxyethyl)-4-methylthiazole + ATP = 4-methyl-5-(2-phosphooxyethyl)-thiazole + ADP + H(+) [RHEA:24212]

Sub-pathway: thiamine phosphate from 4-amino-2-methyl-5-diphosphomethylpyrimidine and 4-methyl-5-(2-phosphoethyl)-thiazole
Step 1 of 1: thiamine phosphate synthase (EC 2.5.1.3). Genes: thiE (CR203_01865, A0A3A9KW31)
  4-methyl-5-(2-phosphooxyethyl)-thiazole + 4-amino-2-methyl-5-(diphosphooxymethyl)pyrimidine + H(+) = thiamine phosphate + diphosphate [RHEA:22328]
  2-(2-carboxy-4-methylthiazol-5-yl)ethyl phosphate + 4-amino-2-methyl-5-(diphosphooxymethyl)pyrimidine + 2 H(+) = thiamine phosphate + CO2 + diphosphate [RHEA:47848]
  2-[(2R,5Z)-2-carboxy-4-methylthiazol-5(2H)-ylidene]ethyl phosphate + 4-amino-2-methyl-5-(diphosphooxymethyl)pyrimidine + 2 H(+) = thiamine phosphate + CO2 + diphosphate [RHEA:47844]

Sub-pathway: thiamine diphosphate from thiamine phosphate
Step 1 of 1: thiamine-phosphate kinase (EC 2.7.4.16). Genes: thiL (CR203_23490, A0A3A9K372)
  thiamine phosphate + ATP = thiamine diphosphate + ADP [RHEA:15913]

Not placed at a step:
Member: tRNA uracil 4-sulfurtransferase (EC 2.8.1.4). Genes: thiI (CR203_12910, A0A3A9KGM0)
  [ThiI sulfur-carrier protein]-S-sulfanyl-L-cysteine + a uridine in tRNA + 2 reduced [2Fe-2S]-[ferredoxin] + ATP + H(+) = [ThiI sulfur-carrier protein]-L-cysteine + a 4-thiouridine in tRNA + 2 oxidized [2Fe-2S]-[ferredoxin] + AMP + diphosphate [RHEA:24176]
  [ThiS sulfur-carrier protein]-C-terminal Gly-Gly-AMP + S-sulfanyl-L-cysteinyl-[cysteine desulfurase] + AH2 = [ThiS sulfur-carrier protein]-C-terminal-Gly-aminoethanethioate + L-cysteinyl-[cysteine desulfurase] + A + AMP + 2 H(+) [RHEA:43340]
Member: phosphomethylpyrimidine synthase (EC 4.1.99.17). Genes: thiC (CR203_18805, A0A3A9K367)
  5-amino-1-(5-phospho-beta-D-ribosyl)imidazole + S-adenosyl-L-methionine = 4-amino-2-methyl-5-(phosphooxymethyl)pyrimidine + CO + 5'-deoxyadenosine + formate + L-methionine + 3 H(+) [RHEA:24840]
Member: thiazole synthase (EC 2.8.1.10). Genes: thiG (CR203_11580, A0A3A9KHJ9)
  [ThiS sulfur-carrier protein]-C-terminal-Gly-aminoethanethioate + 2-iminoacetate + 1-deoxy-D-xylulose 5-phosphate = [ThiS sulfur-carrier protein]-C-terminal Gly-Gly + 2-[(2R,5Z)-2-carboxy-4-methylthiazol-5(2H)-ylidene]ethyl phosphate + 2 H2O + H(+) [RHEA:26297]
Member: aminopyrimidine aminohydrolase (EC 3.5.99.2). Genes: tenA (CR203_12560, A0A3A9K1S9), tenA (CR203_09075, A0A3A9KAB7)
  4-amino-5-aminomethyl-2-methylpyrimidine + H2O = 4-amino-5-hydroxymethyl-2-methylpyrimidine + NH4(+) [RHEA:31799]
  thiamine + H2O = 5-(2-hydroxyethyl)-4-methylthiazole + 4-amino-5-hydroxymethyl-2-methylpyrimidine + H(+) [RHEA:17509]
